RNA polymerase in Ehrlichia chaffeensis Arkansas

Genome GCF_000013145.1 (Alphaproteobacteria); 5 of 16 orthologous groups present.

- RpoA, DNA-directed RNA polymerase, alpha subunit/40 kD subunit (COG0202): ECH_RS01785 (WP_080502262.1, 372 aa)
- RpoB, DNA-directed RNA polymerase, beta subunit/140 kD subunit (COG0085): ECH_RS03890 (WP_011452916.1, 1380 aa)
- RpoC, DNA-directed RNA polymerase, beta' subunit/160 kD subunit (COG0086): ECH_RS03885 (WP_011452915.1, 1410 aa)
- RpoD, DNA-directed RNA polymerase, sigma subunit (sigma70/sigma32) (COG0568): ECH_RS02760 (WP_011452741.1, 297 aa), ECH_RS03145 (WP_006010027.1, 622 aa)
- RpoZ, DNA-directed RNA polymerase, subunit K/omega (COG1758): ECH_RS03310 (WP_006011279.1, 138 aa)
Not found in this genome: RpoE (COG1595), RpoE (COG3343), RpoEps (COG5503), RpoF (COG1460), RpoN (COG1508), FliA (COG1191), RPB5 (COG2012), RPB7 (COG1095), RPB9 (COG1594), RPB11 (COG1761), RPC10 (COG1996)
